(R)-mevalonate biosynthesis in Rhizoctonia solani 123E

Class: Metabolic intermediate biosynthesis. Proteins placed by automatic annotation (unreviewed entries).

Sub-pathway: (R)-mevalonate from acetyl-CoA
Step 3 of 3: hydroxymethylglutaryl-CoA reductase (NADPH) (EC 1.1.1.34). Genes: V565_087840 (A0A074SJ49)
  (R)-mevalonate + 2 NADP(+) + CoA = (3S)-3-hydroxy-3-methylglutaryl-CoA + 2 NADPH + 2 H(+) [RHEA:15989]
